One subsystem of 16bestgem Heterosigma akashiwo, a genome-scale metabolic model of Heterosigma akashiwo: 4 reactions and 46 genes.

1. 1.10.2.2-RXN
   a ubiquinol [cytosol] + 2 an oxidized c-type cytochrome [extracellular] → 2 H+ [extracellular] + a ubiquinone [cytosol] + 2 a reduced c-type cytochrome [extracellular]
   Genes: (H_akashiwo_Contig1_283_1) or (H_akashiwo_Contig2998_3_1 and H_akashiwo_Contig2998_4_1) or (H_akashiwo_Contig211_17_1) or (H_akashiwo_Contig1973_7_1) or (H_akashiwo_Contig2998_4_1) or (H_akashiwo_Contig1672_9_1 and H_akashiwo_Contig1672_8_1) or (H_akashiwo_Contig121_17_1 and H_akashiwo_Contig117_11_1) or (H_akashiwo_Contig2998_3_1)

2. cytochrome-c oxidase
   8 H+ [cytosol] + dioxygen [cytosol] + 4 a reduced c-type cytochrome [extracellular] → 4 H+ [extracellular] + 2 H2O [cytosol] + 4 an oxidized c-type cytochrome [extracellular]
   Genes: (H_akashiwo_Contig181_6_1) or (H_akashiwo_Contig1736_3_1) or (H_akashiwo_Contig1426_4_1)

3. NADH dehydrogenase (ubiquinone-8 )
   NADH [cytosol] + a ubiquinone [cytosol] + 5 H+ [cytosol] ⇌ 4 H+ [extracellular] + NAD+ [cytosol] + a ubiquinol [cytosol]
   Genes: (H_akashiwo_Contig1623_5_1) or (H_akashiwo_Contig956_12_1) or (H_akashiwo_Contig2104_1_1 and H_akashiwo_Contig571_13_1) or (H_akashiwo_Contig2813_3_1) or (H_akashiwo_Contig150_11_1) or (H_akashiwo_Contig662_3_1) or (H_akashiwo_Contig1994_4_1) or (H_akashiwo_Contig15_61_1) or (H_akashiwo_Contig11_84_2) or (H_akashiwo_Contig12_62_1) or (H_akashiwo_Contig96_7_1) or (H_akashiwo_Contig1973_3_1 and H_akashiwo_Contig2137_4_1) or (H_akashiwo_Contig1_73_1) or (H_akashiwo_Contig3247_6_1) or (H_akashiwo_Contig152_16_1) or (H_akashiwo_Contig289_16_1 and H_akashiwo_Contig289_15_1) or (H_akashiwo_Contig25_68_1) or (H_akashiwo_Contig7_113_1) or (H_akashiwo_Contig974_9_1) or (H_akashiwo_Contig474_7_1) or (H_akashiwo_Contig289_15_1) or (H_akashiwo_Contig897_11_1 and H_akashiwo_Contig1312_1_1) or (H_akashiwo_Contig3329_1_1) or (H_akashiwo_Contig335_6_1)

4. succinate dehydrogenase (irreversible)
   a ubiquinone + succinate → a ubiquinol + fumarate  (cytosol)
   Genes: (H_akashiwo_Contig226_10_1 and H_akashiwo_Contig286_12_1) or (H_akashiwo_Contig948_3_1) or (H_akashiwo_Contig1926_2_1) or (H_akashiwo_Contig214_15_1 and H_akashiwo_Contig1191_1_1) or (H_akashiwo_Contig1191_1_1) or (H_akashiwo_Contig13_39_1)

Subsystem: aerobic respiration I (cytochrome c)